L-homocysteine biosynthesis in Aptenodytes patagonicus

Class: Amino-acid biosynthesis. Proteins placed by automatic annotation (unreviewed entries).

Sub-pathway: L-homocysteine from S-adenosyl-L-homocysteine
Step 1 of 1: adenosylhomocysteinase (EC 3.13.2.1). Genes: ahcy-a (FQA23_0012414, A0A8J4LA37), AHCYL2 (FQA23_0012064, A0A8J4PBQ4), Ahcyl1 (FQA23_0010413, A0A8J4PE01)
  S-adenosyl-L-homocysteine + H2O = L-homocysteine + adenosine [RHEA:21708]
